One subsystem of 1217696.3 (emmamglass/ProbioticsAndWomensHealth), a genome-scale metabolic model of Acinetobacter colistiniresistens: 11 reactions and 16 genes.
The model file names no subsystems; reactions are grouped by the subsystem or pathway that their identifiers have in BiGG, VMH, KEGG or MetaCyc, so a group may be only a fragment of its pathway.
Identifiers like ads:FPL17_09650 are KEGG genes, often of other species, which seem to stand in for this genome's matching genes.

- R-S-Glutathione + H2O <=> R-S-Cysteinylglycine + L-Glutamate in the cytosol. (5-Glutamyl)-peptide:amino-acid 5-glutamyltransferase (EC 2.3.2.2), encoded by ads:FPL17_09650.
- H2O + GSH <=> L-Glutamate + Cys-Gly in the cytosol. Glutathione Gamma-Glutamylaminopeptidase (EC 2.3.2.2, 3.4.19.13), encoded by ads:FPL17_09650.
- ATP + L-Glutamate + L-Cysteine => gamma-Glutamylcysteine + ADP + Phosphate + H+ in the cytosol. Gamma-Glutamylcysteine Synthetase (EC 6.3.2.2), encoded by ads:FPL17_14895 or fre:Franean1_2292.
- ATP + Glycine + gamma-Glutamylcysteine => ADP + Phosphate + GSH + H+ in the cytosol. Glutathione Synthase (EC 6.3.2.3), encoded by ads:FPL17_15100.
- L-Amino acid + GSH <=> (5-L-Glutamyl)-L-amino acid + Cys-Gly in the cytosol. Glutathione:L-Amino-Acid 5-Glutamyltransferase (EC 2.3.2.2), encoded by ads:FPL17_09650.
- Cys-Gly + H2O <=> L-Cysteine + Glycine in the cytosol. L-cysteinylglycine dipeptidase (EC 3.4.11.1, 3.4.11.2, 3.4.11.23), encoded by ads:FPL17_07555 or theh:G7079_10455 or tid:Thein_1728 or ahl:AHTJS_15345 or ads:FPL17_04035.
- R-S-Cysteinylglycine + H2O <=> R-S-Alanine + Glycine in the cytosol. Cytosol Aminopeptidase (EC 3.4.11.1, 3.4.11.2, 3.4.11.23), encoded by ads:FPL17_07555 or theh:G7079_10455 or tid:Thein_1728 or ahl:AHTJS_15345 or ads:FPL17_04035.
- Oxidized glutathione + NADPH + H+ <=> NADP + 2 GSH in the cytosol. Glutathione Reductase (Nadph) (EC 1.6.4.2, 1.8.1.7), encoded by ads:FPL17_06020.
- H2O2 + 2 GSH => 2 H2O + Oxidized glutathione in the cytosol. GLUTATHIONE PEROXIDASE 6 (EC 1.11.1.9), encoded by ads:FPL17_15095 or ajn:BVL33_00365 or ads:FPL17_07135.
- NADP + Isocitrate => NADPH + CO2 + 2-Oxoglutarate in the cytosol. Isocitrate Dehydrogenase (Nadp+) (EC 1.1.1.42), encoded by ads:FPL17_00640 or ads:FPL17_00625.
- Cadaverine + S-Adenosylmethioninamine <=> Aminopropylcadaverine + H+ + 5-Methylthioadenosine in the cytosol. S-adenosylmethioninamine:cadaverine 3-aminopropyltransferase (EC 2.5.1.16), encoded by ppun:PP4_30960.

Genes: ads:FPL17_07555, theh:G7079_10455, tid:Thein_1728, ahl:AHTJS_15345, ads:FPL17_04035, ads:FPL17_09650, ads:FPL17_06020, ads:FPL17_14895, fre:Franean1_2292, ads:FPL17_00640, ads:FPL17_00625, ads:FPL17_15095, ajn:BVL33_00365, ads:FPL17_07135, ppun:PP4_30960, ads:FPL17_15100

Subsystem: Glutathione metabolism